A KEGG organism pathway
Organism: Phocaeicola coprophilus (Prokaryotes > Bacteria > Bacteroidota > Phocaeicola)
Derived from the reference map by orthology, which does not show that the pathway is active here.

## Reaction sequence 1 (genes listed for only part of it)
(1) Pyruvate + Thiamin diphosphate => 2-(alpha-Hydroxyethyl)thiamine diphosphate. Reaction R00014. No gene is listed for this step.
(2) 2-(alpha-Hydroxyethyl)thiamine diphosphate + Enzyme N6-(lipoyl)lysine => [Dihydrolipoyllysine-residue acetyltransferase] S-acetyldihydrolipoyllysine + Thiamin diphosphate. Reaction R03270. No gene is listed for this step.
(3) [Dihydrolipoyllysine-residue acetyltransferase] S-acetyldihydrolipoyllysine <=> Acetyl-CoA + Enzyme N6-(dihydrolipoyl)lysine. Reaction R02569. No gene is listed for this step.
Alternative to steps 1-3: Pyruvate => Acetyl-CoA. Pyruvate + CoA + NAD+ <=> Acetyl-CoA + CO2 + NADH + H+ (R00209, EC 1.2.1.104). Catalysed by dihydrolipoyl dehydrogenase: lpdA (I6J50_14885). Alternatively: 2 Reduced ferredoxin + Acetyl-CoA + CO2 + 2 H+ <=> 2 Oxidized ferredoxin + Pyruvate + CoA (R01196, EC 1.2.7.1, 1.2.7.11). Catalysed by 2-oxoglutarate/2-oxoacid ferredoxin oxidoreductase subunit alpha: I6J50_03195, I6J50_14380; 2-oxoglutarate/2-oxoacid ferredoxin oxidoreductase subunit beta: I6J50_03185, I6J50_14375; pyruvate-ferredoxin/flavodoxin oxidoreductase: nifJ (I6J50_09650). Alternatively: Pyruvate + CoA + Oxidized flavodoxin <=> Acetyl-CoA + CO2 + Reduced flavodoxin (R10866, EC 1.2.8.1). Catalysed by pyruvate-ferredoxin/flavodoxin oxidoreductase: nifJ.
(4) Enzyme N6-(dihydrolipoyl)lysine <=> Enzyme N6-(lipoyl)lysine. Enzyme N6-(dihydrolipoyl)lysine + NAD+ <=> Enzyme N6-(lipoyl)lysine + NADH + H+ (R07618, EC 1.8.1.4). Catalysed by dihydrolipoyl dehydrogenase: lpdA.

## Reaction sequence 2
(1) Acetyl-CoA <=> Acetyl phosphate. Acetyl-CoA + Orthophosphate <=> CoA + Acetyl phosphate (R00230, EC 2.3.1.8). Catalysed by phosphate acetyltransferase: pta (I6J50_16745).
(2) Acetyl phosphate <=> Acetate. ATP + Acetate <=> ADP + Acetyl phosphate (R00315, EC 2.7.2.1). Catalysed by acetate kinase: I6J50_16740.

## Reaction sequence 3
(1) (S)-Malate <=> Pyruvate + CO2. (S)-Malate + NADP+ <=> Pyruvate + CO2 + NADPH + H+ (R00216, EC 1.1.1.40). Catalysed by malate dehydrogenase (oxaloacetate-decarboxylating)(NADP+): I6J50_00290.
(2) Pyruvate <=> Phosphoenolpyruvate. ATP + Pyruvate + Orthophosphate <=> AMP + Phosphoenolpyruvate + Diphosphate (R00206, EC 2.7.9.1). Catalysed by pyruvate, orthophosphate dikinase: I6J50_07035.

## Further reactions
Oxaloacetate <=> (S)-Malate. (S)-Malate + NAD+ <=> Oxaloacetate + NADH + H+ (R00342, EC 1.1.1.37). Catalysed by malate dehydrogenase: I6J50_17205.
Phosphoenolpyruvate => Pyruvate. ATP + Pyruvate <=> ADP + Phosphoenolpyruvate (R00200, EC 2.7.1.40). Catalysed by pyruvate kinase: pyk (I6J50_16250).
Acetyl-CoA + Formate <=> Pyruvate. Acetyl-CoA + Formate <=> CoA + Pyruvate (R00212, EC 2.3.1.54). Catalysed by formate C-acetyltransferase: pflB (I6J50_08195).
Acetate <=> Acetyl adenylate. ATP + Acetate <=> Diphosphate + Acetyl adenylate (R00316, EC 6.2.1.1). Catalysed by acetyl-CoA synthetase: I6J50_13525.
Acetyl adenylate <=> Acetyl-CoA. Acetyl adenylate + CoA <=> AMP + Acetyl-CoA (R00236, EC 6.2.1.1). Catalysed by acetyl-CoA synthetase: I6J50_13525.
Pyruvate => Oxaloacetate. ATP + Pyruvate + HCO3- <=> ADP + Orthophosphate + Oxaloacetate (R00344, EC 6.4.1.1). Catalysed by pyruvate carboxylase subunit B: I6J50_11600.
Acetyl-CoA => Malonyl-CoA. ATP + Acetyl-CoA + HCO3- <=> ADP + Orthophosphate + Malonyl-CoA (R00742, EC 6.4.1.2). Catalysed by acetyl-CoA carboxylase, biotin carboxylase subunit: accC (I6J50_01795).
Acetyl-CoA => alpha-Isopropylmalate. alpha-Isopropylmalate + CoA <=> Acetyl-CoA + 3-Methyl-2-oxobutanoic acid + H2O (R01213, EC 2.3.3.13). Catalysed by 2-isopropylmalate synthase: I6J50_12070.
Oxaloacetate <=> Phosphoenolpyruvate. ATP + Oxaloacetate <=> ADP + Phosphoenolpyruvate + CO2 (R00341, EC 4.1.1.49). Catalysed by phosphoenolpyruvate carboxykinase (ATP): pckA (I6J50_14365).
Phosphoenolpyruvate => Pyruvate. Nucleoside triphosphate + Pyruvate <=> NDP + Phosphoenolpyruvate (R02320, EC 2.7.1.40). Catalysed by pyruvate kinase: pyk.
Oxaloacetate => Pyruvate. Oxaloacetate + 2 Sodium cation <=> Pyruvate + CO2 + 2 Sodium cation (R12212, EC 7.2.4.2). Catalysed by oxaloacetate decarboxylase (Na+ extruding) subunit gamma: I6J50_11605; carboxybiotin decarboxylase: I6J50_10180, I6J50_11595.
(S)-Malate <=> Fumarate. (S)-Malate <=> Fumarate + H2O (R01082, EC 4.2.1.2). Catalysed by fumarate hydratase, class I: I6J50_12810.
(R)-S-Lactoylglutathione => (R)-Lactate. (R)-S-Lactoylglutathione + H2O <=> Glutathione + (R)-Lactate (R01736, EC 3.1.2.6). Catalysed by hydroxyacylglutathione hydrolase: I6J50_07255.
(R)-S-Lactoylglutathione <=> Methylglyoxal. (R)-S-Lactoylglutathione <=> Glutathione + Methylglyoxal (R02530, EC 4.4.1.5). Catalysed by lactoylglutathione lyase: I6J50_08115.

## Compounds on the reference map, across all species
Pyruvate; Acetyl-CoA; Acetate; Oxaloacetate; Succinate; Formate; Thiamin diphosphate; Phosphoenolpyruvate; Malonyl-CoA; Acetaldehyde; Fumarate; (S)-Malate; (S)-Lactate; Acetyl phosphate; (R)-Lactate; Acetoacetyl-CoA; (S)-Lactaldehyde; Ethanol; Methylglyoxal; (R)-Lactaldehyde; (R)-2-Hydroxybutane-1,2,4-tricarboxylate; (R)-2-Ethylmalate; alpha-Isopropylmalate; Acetylenedicarboxylate; (R)-S-Lactoylglutathione; 2-Hydroxyethylenedicarboxylate; 2-(alpha-Hydroxyethyl)thiamine diphosphate; Acetyl adenylate; 2-Propylmalate; Enzyme N6-(lipoyl)lysine; Enzyme N6-(dihydrolipoyl)lysine; [Dihydrolipoyllysine-residue acetyltransferase] S-acetyldihydrolipoyllysine

This pathway is Pyruvate metabolism - Phocaeicola coprophilus.
KEGG pathway pcop00620
Class: Metabolism > Carbohydrate metabolism

## Modules complete in this genome
Phosphate acetyltransferase-acetate kinase pathway, acetyl-CoA => acetate (M00579)
Pyruvate oxidation, pyruvate => acetyl-CoA (M00307)
CAM (Crassulacean acid metabolism), light (M00169)

## Related pathways
Glycolysis / Gluconeogenesis; Citrate cycle (TCA cycle); Fatty acid biosynthesis; Alanine, aspartate and glutamate metabolism; Glycine, serine and threonine metabolism; Valine, leucine and isoleucine biosynthesis; Lysine biosynthesis; Glyoxylate and dicarboxylate metabolism; Propanoate metabolism; Butanoate metabolism; Nicotinate and nicotinamide metabolism
